XMP biosynthesis via de novo pathway in Micromonospora phaseoli

Class: Purine metabolism. Proteins placed by automatic annotation (unreviewed entries).

Sub-pathway: XMP from IMP
Step 1 of 1: IMP dehydrogenase (EC 1.1.1.205). Genes: guaB (SAMN05443287_103376, A0A1H6XAR7)
  IMP + NAD(+) + H2O = XMP + NADH + H(+) [RHEA:11708]
